# Protein modification > targeting peptide maturation > mitochondrion > IMP inner mitochondrial membrane signal peptidase heterodimer > component IMP1

Organism: Zea mays
Source: MapMan bin assignment (MapMan store resource 537)

Genes assigned to this bin (3):
- LOC100282484 (uncharacterized LOC100282484)
- LOC100384465 (uncharacterized LOC100384465)
- LOC103651187 (mitochondrial inner membrane protease subunit 2)

Identifier: 18.11.2.1.1
Parent bin: Protein modification > targeting peptide maturation > mitochondrion > IMP inner mitochondrial membrane signal peptidase heterodimer
